One subsystem of Path2Models BMID000000141163, a genome-scale metabolic model of Serratia plymuthica (strain AS9): 2 reactions and 3 genes.
The model assigns no subsystems; reactions are grouped by the KEGG pathway of their KEGG reaction, so a group may be only a fragment of its pathway. Arrows are two-way because the pipeline did not curate directions.

- H(+) + NADH(2-) + 1-naphthaldehyde ⇌ (1-naphthyl)methanol + NAD(+) in the intracellular. 1-hydroxymethylnaphthalene:NAD+ oxidoreductase (EC 1.1.1.1), encoded by SERAS9_RS07720 [SerAS9_1526] or adhP [SerAS9_2383] or adhE [SerAS9_2734].
- H(+) + NADH(2-) + 2-naphthaldehyde ⇌ (2-naphthyl)methanol + NAD(+) in the intracellular. (2-naphthyl)methanol:NAD+ oxidoreductase (EC 1.1.1.1, 1.1.1.90), encoded by SERAS9_RS07720 [SerAS9_1526] or adhP [SerAS9_2383] or adhE [SerAS9_2734].

Genes: SERAS9_RS07720, adhP, adhE

Subsystem: Naphthalene degradation